Lipoprotein biosynthesis (diacylglyceryl transfer) in Thalassospira mesophila

Class: Protein modification. Proteins placed by automatic annotation (unreviewed entries).

Member: phosphatidylglycerol--prolipoprotein diacylglyceryl transferase (EC 2.5.1.145). Genes: lgt (TMES_11900, A0A1Y2L064)
  L-cysteinyl-[prolipoprotein] + a 1,2-diacyl-sn-glycero-3-phospho-(1'-sn-glycerol) = an S-1,2-diacyl-sn-glyceryl-L-cysteinyl-[prolipoprotein] + sn-glycerol 1-phosphate + H(+) [RHEA:56712]
